Carbohydrate-active enzymes of one genome, by CAZy family (locus or protein name [GenBank protein]).
Glycoside Hydrolases (GH) in 55 proteins; GlycosylTransferases (GT) in 47 proteins; Carbohydrate Esterases (CE) in 6 proteins; Carbohydrate-Binding Modules (CBM) in 8 proteins

GH1
  D8Z73_05965 [QFH01142.1]
  D8Z73_04920 [QFG96857.1]
GH2
  D8Z73_23190 [QFH00096.1]
  D8Z73_03945 [QFG96690.1]
GH3
  D8Z73_17805 [QFG99147.1]
  D8Z73_09405 (BglX) [QFG97675.1]
GH4
  D8Z73_13155 [QFG98327.1]
  D8Z73_26645 [QFH00728.1]
  D8Z73_00320 [QFG96022.1]
GH8
  D8Z73_01545 [QFG96245.1]
GH13
  D8Z73_01295 [QFG96199.1]
  D8Z73_14710 (fragment) [QFG98605.1]
  D8Z73_11565 [QFG98044.1]
  D8Z73_14715 (fragment) [QFG98606.1]
  D8Z73_26005 (TreC) [QFH00610.1]
GH23
  D8Z73_06795 [QFG97191.1]
  D8Z73_04575 [QFG96793.1]
  D8Z73_16420 [QFG98905.1]
  D8Z73_25300 [QFH00483.1]
GH23+CBM50+CBM50
  D8Z73_24165 [QFH00272.1]
GH24
  D8Z73_11165 [QFG97974.1]
  D8Z73_15880 [QFG98816.1]
  D8Z73_20900 [QFG99687.1]
  D8Z73_09665 [QFG97722.1]
  D8Z73_12380 [QFG98187.1]
  D8Z73_19380 [QFG99416.1]
  D8Z73_08115 [QFG97431.1]
  D8Z73_06390 (fragment) [QFG97123.1]
  D8Z73_14165 [QFG98509.1]
  D8Z73_17555 [QFG99103.1]
  D8Z73_17180 [QFG99044.1]
GH25
  D8Z73_10035 [QFG97787.1]
GH31
  D8Z73_28090 [QFH00983.1]
  D8Z73_00770 [QFG96102.1]
GH32
  D8Z73_07770 [QFG97371.1]
GH37
  D8Z73_01610 [QFG96256.1]
GH63
  D8Z73_03925 [QFG96686.1]
GH65
  D8Z73_14750 [QFG98612.1]
GH73
  D8Z73_17940 (FlgJ) [QFG99174.1]
GH77
  D8Z73_02345 [QFG96396.1]
GH102
  D8Z73_05465 [QFG96954.1]
GH103
  D8Z73_06040 [QFG97061.1]
GH104
  D8Z73_10215 [QFG97822.1]
  D8Z73_16760 [QFG98967.1]
GH127
  D8Z73_01265 [QFG96193.1]
GH186
  D8Z73_18100 [QFH01244.1]
  D8Z73_15070 [QFG98671.1]
GHnc
  D8Z73_01300 [QFG96200.1]
  D8Z73_05240 [QFG96915.1]
  D8Z73_00550 [QFG96063.1]
  D8Z73_17860 (YceG) [QFG99158.1]
GT1
  D8Z73_18385 [QFG99246.1]
GT2
  D8Z73_01970 [QFG96324.1]
  D8Z73_10570 [QFG97888.1]
  D8Z73_18095 [QFG99204.1]
  D8Z73_10560 [QFG97886.1]
  D8Z73_18930 (PgaC) [QFG99333.1]
  D8Z73_08750 [QFG97553.1]
  D8Z73_10485 (WcaE) [QFG97871.1]
  D8Z73_01060 [QFG96154.1]
  D8Z73_10465 (WcaA) [QFG97867.1]
  D8Z73_01535 [QFG96243.1]
GT4
  D8Z73_10510 (WcaI) [QFG97876.1]
  D8Z73_01020 [QFG96146.1]
  D8Z73_00995 [QFG96141.1]
  D8Z73_28905 [QFH01337.1]
  D8Z73_10540 (WcaL) [QFG97882.1]
  D8Z73_10585 [QFG97890.1]
GT5
  D8Z73_02265 [QFG96380.1]
GT8
  D8Z73_01015 [QFG96145.1]
  D8Z73_01005 [QFG96143.1]
GT9
  D8Z73_01030 (RfaC) [QFG96148.1]
  D8Z73_01035 (RfaF) [QFG96149.1]
  D8Z73_00990 (RfaQ) [QFG96140.1]
GT19
  D8Z73_24315 [QFH00295.1]
GT20
  D8Z73_11885 [QFG98096.1]
GT26
  D8Z73_28540 [QFH01058.1]
GT28
  D8Z73_24760 (MurG) [QFH00384.1]
GT30
  D8Z73_00985 [QFG96139.1]
GT35
  D8Z73_02340 [QFG96395.1]
  D8Z73_02270 [QFG96381.1]
GT44
  D8Z73_29305 [QFH01396.1]
  D8Z73_04455 [QFG96779.1]
  D8Z73_04450 (fragment) [QFG96778.1]
GT51
  D8Z73_06995 [QFG97231.1]
  D8Z73_03285 [QFG96570.1]
  D8Z73_02460 [QFG96418.1]
  D8Z73_24475 [QFH00327.1]
GT56
  D8Z73_28550 [QFH01060.1]
GT83
  D8Z73_08735 [QFG97550.1]
GT119
  D8Z73_21755 (RodA) [QFG99829.1]
  D8Z73_24765 [QFH00385.1]
GT120
  D8Z73_28545 [QFH01059.1]
GT121
  D8Z73_01025 (RfaL) [QFG96147.1]
GTnc
  D8Z73_22150 [QFG99902.1]
  D8Z73_10475 (WcaC) [QFG97869.1]
  D8Z73_20755 [QFG99667.1]
  D8Z73_04470 [QFG96781.1]
CE4+GH153
  D8Z73_18925 (PgaB) [QFG99332.1]
CE8
  D8Z73_21020 [QFG99707.1]
CE9
  D8Z73_21560 [QFG99801.1]
  D8Z73_03655 (NagA) [QFG96636.1]
CE11
  D8Z73_24730 [QFH00378.1]
CEnc
  D8Z73_25760 [QFH00567.1]
CBM34+GH13
  D8Z73_22900 [QFH00042.1]
CBM48+GH13
  D8Z73_02255 [QFG96378.1]
  D8Z73_02250 [QFG96377.1]
CBM50
  D8Z73_12085 (MepM) [QFG98133.1]
  D8Z73_05100 [QFG96892.1]
  D8Z73_05845 (NlpD) [QFG97027.1]
  D8Z73_06235 (LysM) [QFG97095.1]

This is Escherichia coli ERL06-2503.